Fatty acid beta-oxidation in Angomonas deanei

Class: Lipid metabolism. Proteins placed by automatic annotation (unreviewed entries).

Other members. Genes: ADEAN_000899000 (A0A7G2CNM6), ADEAN_000980900 (A0A7G2CSH1)
